Glyoxylate and dicarboxylate metabolism in unclassified Clostridiales 5 (metagenomic species pangenome msp_1302)
Subsystem of Gut microbiome atlas model msp_1302, a genome-scale metabolic model of unclassified Clostridiales 5 (metagenomic species pangenome msp_1302). It holds 6 reactions.
The model file names no subsystems; reactions are grouped by the subsystem or pathway that their identifiers have in BiGG, VMH, KEGG or MetaCyc, so a group may be only a fragment of its pathway.

1. Formate:NAD+ oxidoreductase (rxn00371), EC 1.2.1.2
   NAD + Formate → NADH + CO2  (cytosol)

2. glycine synthase (rxn00908), EC 2.1.2.10
   NAD + Glycine + Tetrahydrofolate ⇌ NADH + CO2 + NH3 + 5-10-Methylenetetrahydrofolate  (cytosol)

3. 2-Phosphoglycolate phosphohydrolase (rxn00980), EC 3.1.3.18
   H2O + 2-Phosphoglycolate → Phosphate + H+ + Glycolate  (cytosol)

4. (S)-2-Hydroxy-acid:oxygen 2-oxidoreductase (rxn00333), EC 1.1.3.15
   O2 + Glycolate → H2O2 + Glyoxalate  (cytosol)

5. Glycol:NAD+ oxidoreductase (rxn01305), EC 1.1.1.77
   NAD + 1,2-Ethanediol ⇌ NADH + H+ + Glycolaldehyde  (cytosol)

6. glycolaldehyde:NAD+ oxidoreductase (rxn00979), EC 1.2.1.21
   H2O + NAD + Glycolaldehyde → NADH + 2 H+ + Glycolate  (cytosol)